A KEGG organism pathway
Organism: Campylobacter pinnipediorum (Prokaryotes > Bacteria > Campylobacterota > Campylobacter)
Projected from a reference pathway through KEGG orthologs, so not all of it need apply to this organism.

## Reaction sequence 1 (genes listed for only part of it)
1. UDP-N-acetyl-alpha-D-glucosamine => UDP-3-O-(3-hydroxytetradecanoyl)-N-acetylglucosamine. (3R)-3-Hydroxytetradecanoyl-[acyl-carrier protein] + UDP-N-acetyl-alpha-D-glucosamine <=> Acyl-carrier protein + UDP-3-O-(3-hydroxytetradecanoyl)-N-acetylglucosamine (R04567, EC 2.3.1.129). Catalysed by UDP-N-acetylglucosamine acyltransferase: lpxA (CPIN18020_1521).
2. UDP-3-O-(3-hydroxytetradecanoyl)-N-acetylglucosamine => UDP-3-O-(3-hydroxytetradecanoyl)-D-glucosamine. UDP-3-O-(3-hydroxytetradecanoyl)-N-acetylglucosamine + H2O <=> UDP-3-O-(3-hydroxytetradecanoyl)-D-glucosamine + Acetate (R04587, EC 3.5.1.108). Catalysed by UDP-3-O-[3-hydroxymyristoyl] N-acetylglucosamine deacetylase: lpxC (CPIN18020_1313).
3. UDP-3-O-(3-hydroxytetradecanoyl)-D-glucosamine => UDP-2,3-bis(3-hydroxytetradecanoyl)glucosamine. UDP-3-O-(3-hydroxytetradecanoyl)-D-glucosamine + (3R)-3-Hydroxytetradecanoyl-[acyl-carrier protein] <=> UDP-2,3-bis(3-hydroxytetradecanoyl)glucosamine + Acyl-carrier protein (R04550, EC 2.3.1.191). Catalysed by UDP-3-O-[3-hydroxymyristoyl] glucosamine N-acyltransferase: lpxD (CPIN18020_0932).
4. UDP-2,3-bis(3-hydroxytetradecanoyl)glucosamine => Lipid X. UDP-2,3-bis(3-hydroxytetradecanoyl)glucosamine + H2O <=> UMP + Lipid X (R04549, EC 3.6.1.54). Catalysed by UDP-2,3-diacylglucosamine hydrolase: lpxH (CPIN18020_1486).
5. UDP-2,3-bis(3-hydroxytetradecanoyl)glucosamine + Lipid X => Lipid A disaccharide. UDP-2,3-bis(3-hydroxytetradecanoyl)glucosamine + Lipid X <=> UDP + Lipid A disaccharide (R04606, EC 2.4.1.182). Catalysed by lipid-A-disaccharide synthase: lpxB (CPIN18020_1488).
6. Lipid A disaccharide => 2,3,2'3'-Tetrakis(3-hydroxytetradecanoyl)-D-glucosaminyl-1,6-beta-D-glucosamine 1,4'-bisphosphate. ATP + Lipid A disaccharide <=> ADP + 2,3,2'3'-Tetrakis(3-hydroxytetradecanoyl)-D-glucosaminyl-1,6-beta-D-glucosamine 1,4'-bisphosphate (R04657, EC 2.7.1.130). Catalysed by tetraacyldisaccharide 4'-kinase: lpxK (CPIN18020_0648).
7. 2,3,2'3'-Tetrakis(3-hydroxytetradecanoyl)-D-glucosaminyl-1,6-beta-D-glucosamine 1,4'-bisphosphate => 3-Deoxy-D-manno-octulosonyl-lipid IV(A). 2,3,2'3'-Tetrakis(3-hydroxytetradecanoyl)-D-glucosaminyl-1,6-beta-D-glucosamine 1,4'-bisphosphate + CMP-3-deoxy-D-manno-octulosonate <=> 3-Deoxy-D-manno-octulosonyl-lipid IV(A) + CMP (R04658, EC 2.4.99.12). Catalysed by 3-deoxy-D-manno-octulosonic-acid transferase: kdtA (CPIN18020_0587).
8. 3-Deoxy-D-manno-octulosonyl-lipid IV(A) => KDO2-lipid IVA. 3-Deoxy-D-manno-octulosonyl-lipid IV(A) + CMP-3-deoxy-D-manno-octulosonate <=> KDO2-lipid IVA + CMP (R05074, EC 2.4.99.13). Catalysed by 3-deoxy-D-manno-octulosonic-acid transferase: kdtA.
9. KDO2-lipid IVA => Lauroyl-KDO2-lipid IV(A). Dodecanoyl-[acyl-carrier protein] + KDO2-lipid IVA <=> Lauroyl-KDO2-lipid IV(A) + Acyl-carrier protein (R05146, EC 2.3.1.241). Catalysed by Kdo2-lipid IVA lauroyltransferase/acyltransferase: waaM (CPIN18020_1342).
10. Lauroyl-KDO2-lipid IV(A) => KDO2-lipid A. Reaction R05075. No gene is listed for this step.

## Further reactions
- 1-Dephospho-KDO2-lipid A => 1-PEtN-KDO2-lipid A. Phosphatidylethanolamine + 1-Dephospho-KDO2-lipid A <=> Diacylglycerol + 1-PEtN-KDO2-lipid A (R12202, EC 2.7.8.43). Catalysed by lipid A ethanolaminephosphotransferase: CPIN18020_0024.
- KDO2-lipid A => KDO2-lipid A 1-(2-aminoethyl diphosphate). Phosphatidylethanolamine + KDO2-lipid A <=> Diacylglycerol + KDO2-lipid A 1-(2-aminoethyl diphosphate) (R11555, EC 2.7.8.43). Catalysed by lipid A ethanolaminephosphotransferase: CPIN18020_0024.
- KDO2-lipid A 1-(2-aminoethyl diphosphate) => KDO2-lipid A 1,4'-bis(2-aminoethyl diphosphate). Phosphatidylethanolamine + KDO2-lipid A 1-(2-aminoethyl diphosphate) <=> Diacylglycerol + KDO2-lipid A 1,4'-bis(2-aminoethyl diphosphate) (R11557, EC 2.7.8.43). Catalysed by lipid A ethanolaminephosphotransferase: CPIN18020_0024.
- D-Arabinose 5-phosphate => 3-Deoxy-D-manno-octulosonate 8-phosphate. 3-Deoxy-D-manno-octulosonate 8-phosphate + Orthophosphate <=> Phosphoenolpyruvate + D-Arabinose 5-phosphate + H2O (R03254, EC 2.5.1.55). Catalysed by 2-dehydro-3-deoxyphosphooctonate aldolase (KDO 8-P synthase): kdsA (CPIN18020_0073).
- 3-Deoxy-D-manno-octulosonate 8-phosphate => 3-Deoxy-D-manno-octulosonate. 3-Deoxy-D-manno-octulosonate 8-phosphate + H2O <=> 3-Deoxy-D-manno-octulosonate + Orthophosphate (R03350, EC 3.1.3.45). Catalysed by 3-deoxy-D-manno-octulosonate 8-phosphate phosphatase (KDO 8-P phosphatase): kdsC (CPIN18020_1265).
- 3-Deoxy-D-manno-octulosonate => CMP-3-deoxy-D-manno-octulosonate. CTP + 3-Deoxy-D-manno-octulosonate <=> Diphosphate + CMP-3-deoxy-D-manno-octulosonate (R03351, EC 2.7.7.38). Catalysed by 3-deoxy-manno-octulosonate cytidylyltransferase (CMP-KDO synthetase): kdsB (CPIN18020_0646).
- Sedoheptulose 7-phosphate <=> D-glycero-beta-D-manno-Heptose 7-phosphate (R05645, EC 5.3.1.28). Catalysed by D-sedoheptulose 7-phosphate isomerase: gmhA (CPIN18020_0874).
- D-glycero-beta-D-manno-Heptose 7-phosphate => D-glycero-beta-D-manno-Heptose 1,7-bisphosphate. ATP + D-glycero-beta-D-manno-Heptose 7-phosphate <=> ADP + D-glycero-beta-D-manno-Heptose 1,7-bisphosphate (R05646, EC 2.7.1.167). Catalysed by D-beta-D-heptose 7-phosphate kinase / D-beta-D-heptose 1-phosphate adenosyltransferase: waaE (CPIN18020_0875).
- D-glycero-beta-D-manno-Heptose 1,7-bisphosphate => D-glycero-beta-D-manno-Heptose 1-phosphate. D-glycero-beta-D-manno-Heptose 1,7-bisphosphate + H2O <=> D-glycero-beta-D-manno-Heptose 1-phosphate + Orthophosphate (R05647, EC 3.1.3.82). Catalysed by D-glycero-D-manno-heptose 1,7-bisphosphate phosphatase: gmhB (CPIN18020_0877).
- D-glycero-beta-D-manno-Heptose 1-phosphate => ADP-D-glycero-beta-D-manno-heptose. ATP + D-glycero-beta-D-manno-Heptose 1-phosphate <=> Diphosphate + ADP-D-glycero-beta-D-manno-heptose (R05644, EC 2.7.7.70). Catalysed by D-beta-D-heptose 7-phosphate kinase / D-beta-D-heptose 1-phosphate adenosyltransferase: waaE.
- ADP-D-glycero-beta-D-manno-heptose <=> ADP-L-glycero-beta-D-manno-heptose (R05176, EC 5.1.3.20). Catalysed by ADP-L-glycero-D-manno-heptose 6-epimerase: waaD (CPIN18020_0876).
- Sedoheptulose 7-phosphate <=> D-glycero-alpha-D-manno-Heptose 7-phosphate (R09769, EC 5.3.1.28). Catalysed by D-sedoheptulose 7-phosphate isomerase: gmhA.
- D-glycero-alpha-D-manno-Heptose 1,7-bisphosphate => D-glycero-alpha-D-manno-Heptose 1-phosphate. D-glycero-alpha-D-manno-Heptose 1,7-bisphosphate + H2O <=> D-glycero-alpha-D-manno-Heptose 1-phosphate + Orthophosphate (R09771, EC 3.1.3.83). Catalysed by D-glycero-D-manno-heptose 1,7-bisphosphate phosphatase: gmhB.
- Octadecanoyl-[acyl-carrier protein] + H. pylori KDO2-lipid IVA <=> Stearoyl-KDO2-lipid IVA + Acyl-carrier protein (R12193, EC 2.3.1.-). Catalysed by Kdo2-lipid IVA lauroyltransferase/acyltransferase: waaM.
- D-Arabinose 5-phosphate <=> D-Ribulose 5-phosphate (R01530, EC 5.3.1.13). Catalysed by arabinose-5-phosphate isomerase: kpsF (CPIN18020_0011).
- 3-Deoxy-D-manno-octulosonyl-lipid IV(A) + CMP-3-deoxy-D-manno-octulosonate <=> Di[3-deoxy-D-manno-octulosonyl]-lipid IV(A) + CMP (R06285, EC 2.4.99.13). Catalysed by 3-deoxy-D-manno-octulosonic-acid transferase: kdtA.

## Other genes on the map
- waaC (CPIN18020_1341): heptosyltransferase I [K02841; EC 2.4.99.23]
- waaF (CPIN18020_1352): heptosyltransferase II [K02843; EC 2.4.99.24]
- waaQ (CPIN18020_1344): heptosyltransferase III [K02849; EC 2.4.99.25]
- CPIN18020_1351: glycosyltransferase, family 1 [K02844; EC 2.4.1.-]

This pathway is Lipopolysaccharide biosynthesis - Campylobacter pinnipediorum.
KEGG pathway cpin00540
Class: Metabolism > Glycan biosynthesis and metabolism

Lipopolysaccharide (LPS) is the major component of the outer membrane of Gram-negative bacteria consisting of three domains: a hydrophobic anchor called lipid A, a non-repeating core oligosaccharide (OS) and a repetitive glycan polymer called O-antigen or O-polysaccharide (O-PS). The enzymes for the biosynthesis of lipid A are well conserved among Gram-negative bacterial species. The core OS connecting lipid A with O-antigen is divided into inner and outer parts. Five core types, K-12 and R1-R4, are identified in Escherichia coli, with the common inner part composed of Kdo (ketodeoxyoctulosonic acid) and Hep (heptose) residues and the outer part made of various sugar residues. O-antigen is the most variable part used for serotyping of pathogenic Escherichia coli, where about 170 types are known. All three domains are involved in toxicity, pathogenicity, antimicrobial resistance and other activities.
